Vibrio sp. sp1

Carbohydrate-active enzymes of this genome, by CAZy family (locus or protein name [GenBank protein]).
Taxonomy ID: 2766781
Lineage: cellular organisms; Bacteria; Pseudomonadati; Pseudomonadota; Gammaproteobacteria; Vibrionales; Vibrionaceae; Vibrio; unclassified Vibrio
Glycoside Hydrolases (GH) in 45 proteins; GlycosylTransferases (GT) in 33 proteins; Polysaccharide Lyases (PL) in 5 proteins; Carbohydrate Esterases (CE) in 3 proteins; Auxiliary Activitys (AA) in 2 proteins; Carbohydrate-Binding Modules (CBM) in 21 proteins

GH1
  H9L11_16355 (AscB) [QRZ24978.1]
GH2
  H9L11_15540 [QRZ24823.1]
GH3
  H9L11_09530 (NagZ) [QRZ21474.1]
GH4
  H9L11_22410 [QRZ24607.1]
  H9L11_04405 [QRZ23369.1]
GH9
  H9L11_03495 [QRZ23221.1]
GH13
  H9L11_10550 (TreC) [QRZ21655.1]
  H9L11_20725 (AmyS) [QRZ24282.1]
  H9L11_17740 [QRZ25236.1]
  H9L11_19215 [QRZ25515.1]
  H9L11_17840 [QRZ25255.1]
  H9L11_06925 [QRZ23793.1]
  H9L11_17975 [QRZ25277.1]
GH18+CBM5
  H9L11_16980 [QRZ25087.1]
GH19+CBM5
  H9L11_10080 [QRZ21568.1]
GH20
  H9L11_03505 [QRZ23223.1]
  H9L11_10865 [QRZ21696.1]
GH23
  H9L11_15965 [QRZ24904.1]
  H9L11_04275 (MltC) [QRZ23363.1]
  H9L11_09585 [QRZ24035.1]
  H9L11_10325 (MltF) [QRZ21610.1]
  H9L11_09560 (SltY) [QRZ21480.1]
GH23+CBM50+CBM50+CBM50
  H9L11_02620 [QRZ23056.1]
GH32
  H9L11_23305 [QRZ24772.1]
GH36
  H9L11_12745 [QRZ22052.1]
GH73
  H9L11_10990 (FlgJ) [QRZ24045.1]
GH77
  H9L11_17825 (MalQ) [QRZ25253.1]
GH92
  H9L11_22715 [QRZ24663.1]
  H9L11_22720 [QRZ24664.1]
  H9L11_22705 (fragment) [QRZ24661.1]
  H9L11_22710 [QRZ24662.1]
GH94
  H9L11_03510 [QRZ23224.1]
GH102
  H9L11_03015 (MltA) [QRZ23132.1]
GH103
  H9L11_11400 [QRZ21801.1]
GHnc
  H9L11_03745 [QRZ23271.1]
  H9L11_14790 [QRZ22434.1]
  H9L11_11530 [QRZ21825.1]
  H9L11_01455 (MltG) [QRZ22834.1]
  H9L11_10595 [QRZ21664.1]
GT1
  H9L11_08705 [QRZ21317.1]
GT2
  H9L11_14345 [QRZ22357.1]
  H9L11_08100 [QRZ21201.1]
  H9L11_11475 [QRZ21815.1]
  H9L11_07880 [QRZ23971.1]
  H9L11_08095 [QRZ21200.1]
  H9L11_01145 [QRZ22773.1]
GT4
  H9L11_07875 [QRZ23970.1]
  H9L11_14385 [QRZ22365.1]
  H9L11_14350 [QRZ22358.1]
  H9L11_14380 [QRZ22364.1]
  H9L11_18860 [QRZ25446.1]
  H9L11_14375 [QRZ22363.1]
  H9L11_18875 [QRZ25449.1]
GT5
  H9L11_12115 (GlgA) [QRZ21933.1]
GT8
  H9L11_11915 (fragment) [QRZ21893.1]
  H9L11_11910 (fragment) [QRZ24049.1]
GT9
  H9L11_07945 (WaaF) [QRZ21172.1]
  H9L11_07885 [QRZ23972.1]
GT19
  H9L11_02665 (LpxB) [QRZ23065.1]
GT25
  H9L11_07950 [QRZ21173.1]
GT28
  H9L11_09115 (MurG) [QRZ21394.1]
GT30
  H9L11_07940 (WaaA) [QRZ21171.1]
GT35
  H9L11_17820 [QRZ25252.1]
GT51
  H9L11_04975 [QRZ23467.1]
  H9L11_03560 (MrcB) [QRZ23234.1]
  H9L11_17835 (MtgA) [QRZ25254.1]
GT119
  H9L11_09110 (FtsW) [QRZ21393.1]
  H9L11_17155 (RodA) [QRZ25122.1]
  H9L11_10600 (RodA) [QRZ21665.1]
GT121
  H9L11_07935 [QRZ21170.1]
  H9L11_14365 [QRZ22361.1]
GTnc
  H9L11_14360 [QRZ22360.1]
PL7
  H9L11_20280 [QRZ24199.1]
PL7+PL7
  H9L11_20300 [QRZ24203.1]
PL17
  H9L11_20305 [QRZ24204.1]
  H9L11_20310 [QRZ24205.1]
CE4+CBM12+CBM12
  H9L11_04425 [QRZ23372.1]
CE9
  H9L11_11180 (NagA) [QRZ21757.1]
CE11
  H9L11_09140 (LpxC) [QRZ21399.1]
AA10+CBM5
  H9L11_16875 [QRZ25066.1]
AA10+CBM73
  H9L11_17940 (GbpA) [QRZ25272.1]
CBM5
  H9L11_15395 [QRZ22550.1]
CBM5+CBM73+GH18
  H9L11_02860 [QRZ23102.1]
CBM5+GH18+CBM5
  H9L11_21375 [QRZ24407.1]
CBM32+PL7
  H9L11_20295 [QRZ24202.1]
CBM34+GH13
  H9L11_01605 (MalZ) [QRZ22862.1]
CBM41+CBM48+GH13
  H9L11_17750 (PulA) [QRZ25238.1]
CBM48+GH13
  H9L11_17720 (GlgX) [QRZ25232.1]
  H9L11_17830 (GlgB) [QRZ25608.1]
CBM50
  H9L11_06605 [QRZ23730.1]
  H9L11_19980 [QRZ24141.1]
  H9L11_03920 [QRZ23296.1]
CBM50+CBM50+CBM50
  H9L11_05320 [QRZ23533.1]
CBM69
  H9L11_17735 [QRZ25235.1]